# Methanothermococcus sp. Ax23

Carbohydrate-active enzymes of this genome, by CAZy family (locus or protein name [GenBank protein]).
Taxonomy ID: 3156486
Lineage: cellular organisms; Archaea; Methanobacteriati; Methanobacteriota; Methanomada group; Methanococci; Methanococcales; Methanococcaceae; Methanothermococcus
Glycoside Hydrolases (GH) in 3 proteins; GlycosylTransferases (GT) in 19 proteins

GH15
  Mjas_08470 [XQN75396.1]
GH57
  Mjas_08475 [XQN75397.1]
GH166
  Mjas_07610 [XQN75231.1]
GT1
  Mjas_01295 [XQN74026.1]
GT2
  Mjas_00545 [XQN73884.1]
  Mjas_00570 [XQN73889.1]
  Mjas_00260 [XQN73829.1]
  Mjas_01145 [XQN74002.1]
  Mjas_00575 [XQN73890.1]
GT4
  Mjas_07105 (fragment) [XQN75130.1]
  Mjas_07120 [XQN75133.1]
  Mjas_07110 [XQN75131.1]
  Mjas_00555 [XQN73886.1]
  Mjas_00550 [XQN73885.1]
  Mjas_08460 [XQN75394.1]
  Mjas_07125 [XQN75134.1]
  Mjas_04980 [XQN74718.1]
  Mjas_07150 [XQN75139.1]
GT5
  Mjas_08455 [XQN75393.1]
GT9
  Mjas_00560 [XQN73887.1]
GT35
  Mjas_06325 (GlgP) [XQN74978.1]
GT66
  Mjas_03810 [XQN74499.1]